Organism: Brassica oleracea
Source: MapMan bin assignment (PLAZA 5.0)

Genes assigned to this bin (1):
- BolC9t56804H

MapMan bin: Coenzyme metabolism > iron-sulfur cluster assembly machinery > mitochondrial ISC system > assembly phase > adrenodoxin oxidoreductase
Identifier: 7.11.2.1.6
Parent bin: Coenzyme metabolism > iron-sulfur cluster assembly machinery > mitochondrial ISC system > assembly phase
